Organism: Mycobacterium kyorinense. Proteins placed by automatic annotation (unreviewed entries).

Sub-pathway: (S)-malate from isocitrate
Step 2 of 2: malate synthase (EC 2.3.3.9). Genes: glcB (AWC14_18690, A0A1X1YKM6)
  glyoxylate + acetyl-CoA + H2O = (S)-malate + CoA + H(+) [RHEA:18181]

Pathway: glyoxylate cycle (carbohydrate metabolism) in Mycobacterium kyorinense.
